Lipid metabolism > glycerolipid metabolism > triacylglycerol biosynthesis > phospholipid:diacylglycerol acyltransferase activities
Chenopodium quinoa, MapMan bin assignment (MapMan store resource 546)

Identifier: 5.2.3.2
Parent bin: Lipid metabolism > glycerolipid metabolism > triacylglycerol biosynthesis
Child terms with annotated genes: Lipid metabolism > glycerolipid metabolism > triacylglycerol biosynthesis > phospholipid:diacylglycerol acyltransferase activities > phospholipid:diacylglycerol acyltransferase (PDAT) (4)

Lipid metabolism > glycerolipid metabolism > triacylglycerol biosynthesis > phospholipid:diacylglycerol acyltransferase activities > phospholipid:diacylglycerol acyltransferase (PDAT) (4):
aur62009869-ra aur62025175-ra aur62028999-ra aur62001501-ra
